A KEGG organism pathway
Organism: Culex quinquefasciatus (southern house mosquito) (Eukaryotes > Animals > Insects > Diptera)
Projected from a reference pathway through KEGG orthologs, so not all of it need apply to this organism.

Interactions and regulation (reference wiring, genes placed by orthology):
CpipJ_CPIJ001491 [DCHS1_2]/CpipJ_CPIJ001492 [DCHS1_2] indirectly activates the complex of CpipJ_CPIJ018899 [WWC1] + CpipJ_CPIJ007590 [NF2]/CpipJ_CPIJ019642 [NF2].
CpipJ_CPIJ002422 [FAT4] indirectly activates the complex of CpipJ_CPIJ018899 [WWC1] + CpipJ_CPIJ007590 [NF2]/CpipJ_CPIJ019642 [NF2].
CpipJ_CPIJ003503 [CSNK1E] indirectly activates the complex of CpipJ_CPIJ018899 [WWC1] + CpipJ_CPIJ007590 [NF2]/CpipJ_CPIJ019642 [NF2].
CpipJ_CPIJ018899 [WWC1] indirectly activates the complex of CpipJ_CPIJ006349 [SAV1] + CpipJ_CPIJ000288 [STK3].
CpipJ_CPIJ010183 [RASSF2_4]/CpipJ_CPIJ010185 [RASSF2_4] inhibits CpipJ_CPIJ000288 [STK3].
CpipJ_CPIJ000288 [STK3] activates CpipJ_CPIJ014837 [LATS1_2] and CpipJ_CPIJ003355 [MOB1] by phosphorylation.
CpipJ_CPIJ014837 [LATS1_2] inhibits CpipJ_CPIJ000289 [YAP1]/CpipJ_CPIJ000291 [YAP1] by phosphorylation.
CpipJ_CPIJ008699 [AJUBA] inhibits CpipJ_CPIJ006349 [SAV1] and CpipJ_CPIJ014837 [LATS1_2].
CpipJ_CPIJ000289 [YAP1]/CpipJ_CPIJ000291 [YAP1] binds CpipJ_CPIJ013489 [TEAD]/CpipJ_CPIJ013490 [TEAD].
CpipJ_CPIJ001491 [DCHS1_2]/CpipJ_CPIJ001492 [DCHS1_2] indirectly activates the complex of CpipJ_CPIJ018899 [WWC1] + CpipJ_CPIJ007590 [NF2]/CpipJ_CPIJ019642 [NF2] + CpipJ_CPIJ000761 [EX].
CpipJ_CPIJ002422 [FAT4] indirectly activates the complex of CpipJ_CPIJ018899 [WWC1] + CpipJ_CPIJ007590 [NF2]/CpipJ_CPIJ019642 [NF2] + CpipJ_CPIJ000761 [EX].
CpipJ_CPIJ003503 [CSNK1E] indirectly activates the complex of CpipJ_CPIJ018899 [WWC1] + CpipJ_CPIJ007590 [NF2]/CpipJ_CPIJ019642 [NF2] + CpipJ_CPIJ000761 [EX].
CpipJ_CPIJ018899 [WWC1] indirectly activates the complex of CpipJ_CPIJ006349 [SAV1] + CpipJ_CPIJ000288 [STK3].
CpipJ_CPIJ014837 [LATS1_2] inhibits CpipJ_CPIJ000289 [YAP1]/CpipJ_CPIJ000291 [YAP1].
CpipJ_CPIJ006042 [PAK1] indirectly activates CpipJ_CPIJ013489 [TEAD]/CpipJ_CPIJ013490 [TEAD].

Genes:
CpipJ_CPIJ001491: protocadherin [K16507]
CpipJ_CPIJ001492: cadherin [K16507]
CpipJ_CPIJ002422: cadherin EGF LAG seven-pass G-type receptor 1 [K16669]
CpipJ_CPIJ003503: discs overgrown protein kinase [K08960; EC 2.7.11.1]
CpipJ_CPIJ007590: merlin/moesin/ezrin/radixin [K16684]
CpipJ_CPIJ019642: merlin/moesin/ezrin/radixin [K16684]
CpipJ_CPIJ018899: WW domain-containing protein 1 [K16685]
CpipJ_CPIJ000288: serine/threonine-protein kinase 3 [K04412]
CpipJ_CPIJ006349: scaffold protein salvador [K16686]
CpipJ_CPIJ014837: serine/threonine protein kinase lats [K08791; EC 2.7.11.1]
CpipJ_CPIJ003355: maintenance of ploidy protein mob1 [K06685]
CpipJ_CPIJ008699: limd1 [K16682]
CpipJ_CPIJ000289: conserved hypothetical protein [K16687]
CpipJ_CPIJ000291: conserved hypothetical protein [K16687]
CpipJ_CPIJ013489: transcription enhancer factor [K09448]
CpipJ_CPIJ013490: transcription enhancer factor [K09448]
CpipJ_CPIJ000761: expanded [K16683]
CpipJ_CPIJ010183: conserved hypothetical protein [K09851]
CpipJ_CPIJ010185: ras association domain protein [K09851]
CpipJ_CPIJ006042: P21-activated kinase [K04409; EC 2.7.11.1]

This pathway is Hippo signaling pathway - multiple species - Culex quinquefasciatus (southern house mosquito).
KEGG pathway cqu04392
Class: Environmental Information Processing > Signal transduction

Hippo signaling pathways control diverse aspects of cell proliferation, survival, and morphogenesis in eukaryotes. The core organization of these networks is conserved over a billion years of evolution, with related forms described in animals and fungi. In Drosophila and mammals, Hippo/MST co-operate with Mats/Mob1 and Salvador/WW45 to activate Warts/LATS, which negatively regulates Yorkie/YAP. Yorkie/YAP interact with Scalloped/TEAD to promote gene transcriptions and control organ size through the balance between cell proliferation and apoptosis. In C. elegans, WTS-1 YAP-1 EGL-44 axis is conserved and regulates thermotolerance and healthy lifespan. In S. cerevisiae, the LATS-related Dbf2 or Dbf20 kinase in complex with Mob1 controls mitotic exit and cytokinesis, and the Hippo/MST family of kinases, STE-20, modulates Tec1, the putative yeast TEAD ortholog.
